A KEGG organism pathway
Organism: Myotis lucifugus (little brown bat) (Eukaryotes > Animals > Mammals > Chiroptera)
Projected from a reference pathway through KEGG orthologs, so not all of it need apply to this organism.

[Reaction sequence 1]
(1) Glycine => 5-Aminolevulinate. Succinyl-CoA + Glycine <=> 5-Aminolevulinate + CoA + CO2 (R00830, EC 2.3.1.37). Catalysed by 5-aminolevulinate synthase: ALAS2 (102422599), ALAS1 (102432191), 102435732.
(2) 5-Aminolevulinate => Porphobilinogen. 2 5-Aminolevulinate <=> Porphobilinogen + 2 H2O (R00036, EC 4.2.1.24). Catalysed by porphobilinogen synthase: ALAD (102435004).
(3) Porphobilinogen => Hydroxymethylbilane. 4 Porphobilinogen + H2O <=> Hydroxymethylbilane + 4 Ammonia (R00084, EC 2.5.1.61). Catalysed by hydroxymethylbilane synthase: HMBS (102421641).
(4) Hydroxymethylbilane => Uroporphyrinogen III. Hydroxymethylbilane <=> Uroporphyrinogen III + H2O (R03165, EC 4.2.1.75). Catalysed by uroporphyrinogen-III synthase: UROS (102435284).
(5) Uroporphyrinogen III => Coproporphyrinogen III. Uroporphyrinogen III <=> Coproporphyrinogen III + 4 CO2 (R03197, EC 4.1.1.37). Catalysed by uroporphyrinogen decarboxylase: UROD (102433183).
(6) Coproporphyrinogen III => Protoporphyrinogen IX. Coproporphyrinogen III + Oxygen <=> Protoporphyrinogen IX + 2 CO2 + 2 H2O (R03220, EC 1.3.3.3). Catalysed by coproporphyrinogen III oxidase: CPOX (102441633).
(7) Protoporphyrinogen IX => Protoporphyrin. Protoporphyrinogen IX + 3 Oxygen <=> Protoporphyrin + 3 Hydrogen peroxide (R03222, EC 1.3.3.4). Catalysed by protoporphyrinogen/coproporphyrinogen III oxidase: PPOX (102417240).
(8) Protoporphyrin => Heme. Protoporphyrin + Fe2+ <=> Heme + 2 H+ (R00310, EC 4.98.1.1). Catalysed by protoporphyrin/coproporphyrin ferrochelatase: FECH (102421858).

[Reaction sequence 2 (genes listed for only part of it)]
(1) L-Glutamyl-tRNA(Glu) => (S)-4-Amino-5-oxopentanoate. Reaction R04109. No gene is listed for this step.
(2) (S)-4-Amino-5-oxopentanoate => 5-Aminolevulinate. Reaction R02272. No gene is listed for this step.
(3) 5-Aminolevulinate => Porphobilinogen. Reaction R00036 (ALAD), as in step 2 of reaction sequence 1.
(4) Porphobilinogen => Hydroxymethylbilane. Reaction R00084 (HMBS), as in step 3 of reaction sequence 1.
(5) Hydroxymethylbilane => Uroporphyrinogen III. Reaction R03165 (UROS), as in step 4 of reaction sequence 1.
(6) Uroporphyrinogen III => Coproporphyrinogen III. Reaction R03197 (UROD), as in step 5 of reaction sequence 1.
(7) Coproporphyrinogen III => Coproporphyrin III. Coproporphyrinogen III + 3 Oxygen <=> Coproporphyrin III + 3 Hydrogen peroxide (R04178, EC 1.3.3.15). Catalysed by protoporphyrinogen/coproporphyrinogen III oxidase: PPOX.
(8) Coproporphyrin III => Fe-coproporphyrin III. Fe-coproporphyrin III + 2 H+ <=> Coproporphyrin III + Fe2+ (R11329, EC 4.99.1.9). Catalysed by protoporphyrin/coproporphyrin ferrochelatase: FECH.
(9) Fe-coproporphyrin III => Heme. Reaction R11522. No gene is listed for this step.

[Further reactions]
* L-Glutamate => L-Glutamyl-tRNA(Glu). tRNA(Glu) + L-Glutamate + ATP <=> L-Glutamyl-tRNA(Glu) + Diphosphate + AMP (R05578, EC 6.1.1.17). Catalysed by glutamyl-tRNA synthetase: EARS2 (102439297); bifunctional glutamyl/prolyl-tRNA synthetase: EPRS1 (102435652).
* Cob(II)yrinate a,c diamide => Adenosyl cobyrinate a,c diamide. 2 ATP + 2 Cob(II)yrinate a,c diamide + [Reduced NADPH---hemoprotein reductase] <=> 2 Triphosphate + 2 Adenosyl cobyrinate a,c diamide + [Oxidized NADPH---hemoprotein reductase] (R12184, EC 2.5.1.17). Catalysed by cob(I)alamin adenosyltransferase: MMAB (102436541).
* Cob(I)yrinate a,c diamide => Adenosyl cobyrinate a,c diamide. Cob(I)yrinate a,c diamide + ATP <=> Adenosyl cobyrinate a,c diamide + Triphosphate (R05220, EC 2.5.1.17). Catalysed by cob(I)alamin adenosyltransferase: MMAB.
* Uroporphyrinogen I => Coproporphyrinogen I. Uroporphyrinogen I <=> Coproporphyrinogen I + 4 CO2 (R04972, EC 4.1.1.37). Catalysed by uroporphyrinogen decarboxylase: UROD.
* Heme <=> Biliverdin + Fe2+. Heme + 3 [Reduced NADPH---hemoprotein reductase] + 3 Oxygen <=> Biliverdin + CO + Fe2+ + 3 [Oxidized NADPH---hemoprotein reductase] + 3 H2O (R00311, EC 1.14.14.18). Catalysed by heme oxygenase 1: HMOX1 (102435645); heme oxygenase 2: HMOX2 (102417610).
* Fe2+ => Fe3+. Oxygen + 4 Fe2+ + 4 H+ <=> 4 Fe3+ + 2 H2O (R00078, EC 1.16.3.1). Catalysed by ferritin heavy chain: 102440485, 106696347; ceruloplasmin: CP (102421361), 102423473; ferritin light chain: 106694382; hephaestin: HEPH (102427904), HEPHL1 (102443106); ferritin, mitochondrial: FTMT (102423817); frataxin: FXN (102425181).
* Biliverdin => Bilirubin. Bilirubin + NAD+ <=> Biliverdin + NADH + H+ (R02391, EC 1.3.1.24). Catalysed by biliverdin reductase: BLVRA (102420568); biliverdin reductase / flavin reductase: BLVRB (102432652).
* Bilirubin => Bilirubin beta-diglucuronide. 2 UDP-glucuronate + Bilirubin <=> 2 UDP + Bilirubin beta-diglucuronide (R02389, EC 2.4.1.17). Catalysed by glucuronosyltransferase: 102423273, 102440452, 102440644, 102440960, 102441268, 102441782, 102441787, 102442302, 102442620, 111823445, 111828057.
* Bilirubin beta-diglucuronide => D-Urobilinogen. Bilirubin beta-diglucuronide + 2 H2O + 3 Reduced acceptor <=> D-Urobilinogen + 2 D-Glucuronate + 3 Acceptor (R04979, EC 3.2.1.31). Catalysed by beta-glucuronidase: GUSB (102424280).
* Biliverdin => Bilirubin. Bilirubin + NADP+ <=> Biliverdin + NADPH + H+ (R02393, EC 1.3.1.24). Catalysed by biliverdin reductase: BLVRA; biliverdin reductase / flavin reductase: BLVRB.
* Heme => Cytochrome c. Cytochrome c <=> Apocytochrome c + Heme (R02480, EC 4.4.1.17). Catalysed by cytochrome c heme-lyase: 102431429.
* Heme => Heme O. Heme + H2O + trans,trans-Farnesyl diphosphate <=> Heme O + Diphosphate (R07411, EC 2.5.1.141). Catalysed by heme o synthase: 102438132.
* Heme O => Heme A. Heme O + H2O + 2 Acceptor <=> Heme A + 2 Reduced acceptor (R07412, EC 1.17.99.9). Catalysed by heme a synthase: COX15 (102421568).
* Cob(I)alamin => Cobamide coenzyme. ATP + Cob(I)alamin <=> Triphosphate + Cobamide coenzyme (R01492, EC 2.5.1.17). Catalysed by cob(I)alamin adenosyltransferase: MMAB.
* Cobinamide => Adenosyl cobinamide. ATP + Cobinamide <=> Triphosphate + Adenosyl cobinamide (R07268, EC 2.5.1.17). Catalysed by cob(I)alamin adenosyltransferase: MMAB.

[Compounds on the reference map, across all species]
L-Glutamate; Heme; Glycine; L-Threonine; Cobamide coenzyme; 5-Aminolevulinate; Bilirubin; Biliverdin; Cytochrome c; Cob(II)alamin; Siroheme; Cob(I)alamin; Porphobilinogen; Aquacob(III)alamin; Hydroxymethylbilane; Uroporphyrinogen III; Protoporphyrinogen IX; Hemoglobin; Chlorophyllide; Protoporphyrin; Precorrin 2; Uroporphyrin III; 4,5-Dioxopentanoate; Cyanocobalamin; Protochlorophyllide; L-Glutamyl-tRNA(Glu); Transferrin[Fe(II)]2; Dimethylbenzimidazole; Transferrin[Fe(III)]2; (R)-1-Aminopropan-2-ol; Coproporphyrinogen III; Aminoimidazole ribotide; Magnesium protoporphyrin; (S)-4-Amino-5-oxopentanoate; D-1-Aminopropan-2-ol O-phosphate; Magnesium protoporphyrin monomethyl ester; N1-(5-Phospho-alpha-D-ribosyl)-5,6-dimethylbenzimidazole; Chlorophyll a; Chlorophyll b; Uroporphyrinogen I; Uroporphyrin I; Coproporphyrinogen I; Coproporphyrin I; Coproporphyrin III; Precorrin 3A; Cobyrinate; Cobinamide; alpha-Ribazole; Coenzyme F430; Sirohydrochlorin; Apoferritin; Apotransferrin; Oxyhemoglobin; Myoglobin; Cytochrome a; Catalase; Peroxidase; (3Z)-Phycocyanobilin; Bilirubin beta-diglucuronide; L-Urobilinogen; I-Urobilinogen; D-Urobilinogen; L-Urobilin; Urobilin; D-Urobilin; Pheophytin a; Bacteriopheophytin; (3Z)-Phycoerythrobilin; (3Z)-Phytochromobilin; Precorrin 6Y; Precorrin 6X; Hydrogenobyrinate; Precorrin 3B; Precorrin 4; Precorrin 8X; Precorrin 5; Hydrogenobyrinate a,c diamide; Cob(II)yrinate a,c diamide; Cob(I)yrinate a,c diamide; Adenosyl cobyrinate a,c diamide; Adenosyl cobyrinate hexaamide; Adenosyl cobinamide; Adenosyl cobinamide phosphate; Adenosine-GDP-cobinamide; Bacteriochlorophyll a; Bacteriochlorophyll b; Cobalt-sirohydrochlorin; Cobalt-precorrin 4; Cobalt-precorrin 6; Cobalt-dihydro-precorrin 6; Cobalt-precorrin 8; 15,16-Dihydrobiliverdin; 13(1)-Hydroxy-magnesium-protoporphyrin IX 13-monomethyl ester; 13(1)-Oxo-magnesium-protoporphyrin IX 13-monomethyl ester; Divinylprotochlorophyllide; Divinyl chlorophyllide a; Divinylchlorophyll a; Zn-Bacteriochlorophyll a; L-Threonine O-3-phosphate; Fe2+; Fe3+; Heme A; Heme O; Cobalt-precorrin 5A; Cobalt-precorrin 5B; Cobalt-precorrin 7; 7(1)-Hydroxychlorophyllide a; Chlorophyllide b; Cobalt-factor III; Pheophorbide a; Red chlorophyll catabolite; Pyropheophorbide a; Primary fluorescent chlorophyll catabolite; 7(1)-Hydroxychlorophyll a; 3-Vinylbacteriochlorophyllide a; 3-Hydroxyethylbacteriochlorophyllide a; 3-Hydroxyethylchlorophyllide a; Bacteriochlorophyllide a; Bacteriochlorophyllide b; 8-Ethyl-12-methyl-3-vinylbacteriochlorophyllide d; Bacteriochlorophyllide d; Bacteriochlorophyllide c; Bacteriochlorophyll d; Bacteriochlorophyll c; Ferritin; 5-Oxo-delta-bilirubin; Geranylgeranyl bacteriochlorophyllide a; Fe-coproporphyrin III; 8,12-Diethyl-3-vinylbacteriochlorophyllide d; 12-Ethyl-8-propyl-3-vinylbacteriochlorophyllide d; 12-Ethyl-8-isobutyl-3-vinylbacteriochlorophyllide d; 8-Ethyl-12-methylbacteriochlorophyllide d; 8,12-Diethylbacteriochlorophyllide d; 12-Ethyl-8-propylbacteriochlorophyllide d; 12-Ethyl-8-isobutylbacteriochlorophyllide d; Geranylgeranyl bacteriochlorophyllide b; Nickel-sirohydrochlorin; Nickel-sirohydrochlorin a,c-diamide; 15,17(3)-Seco-F430-17(3)-acid; Bacteriochlorophyllide e; Biliverdin-IX-delta; Biliverdin-IX-beta; 5-Hydroxybenzimidazole; 12,18-Didecarboxysiroheme; Dihydro-heme d1; Heme d1; 5-Methoxybenzimidazole; 5-Methoxy-6-methylbenzimidazole

This pathway is Porphyrin metabolism - Myotis lucifugus (little brown bat).
KEGG pathway mlf00860
Class: Metabolism > Metabolism of cofactors and vitamins

Porphyrins are a group of chemical compounds with the backbone ring structure consisting of four linked pyrrole units. Metal complexes of porphyrins, as well as those of corrinoids with the one-carbon shorter ring structure, play important biological roles. They include iron-containing heme, magnesium-containing chlorophyll, nickel-containing coenzyme F430 and cobalt-containing cobamide (such as vitamin B12 coenzyme) as shown in this map.

[Modules complete in this genome]
* Heme biosynthesis, animals and fungi, glycine => heme (M00868)

[Related pathways]
* Purine metabolism; Alanine, aspartate and glutamate metabolism; Glycine, serine and threonine metabolism; Riboflavin metabolism
